Organism: Hyphomonas polymorpha PS728. Proteins placed by automatic annotation (unreviewed entries).

Member: dTDP-4-dehydrorhamnose 3,5-epimerase (EC 5.1.3.13). Genes: HPO_01270 (A0A062VLT2)
  dTDP-4-dehydro-6-deoxy-alpha-D-glucose = dTDP-4-dehydro-beta-L-rhamnose [RHEA:16969]
Member: dTDP-4-dehydrorhamnose reductase (EC 1.1.1.133). Genes: HPO_01410 (A0A062VDM7)
  dTDP-beta-L-rhamnose + NADP(+) = dTDP-4-dehydro-beta-L-rhamnose + NADPH + H(+) [RHEA:21796]

Pathway: dTDP-L-rhamnose biosynthesis (carbohydrate biosynthesis) in Hyphomonas polymorpha PS728.
